Organism: Coffea canephora
Source: MapMan bin assignment (PLAZA 5.0)

Genes assigned to this bin (1):
- Cc10_g10070

MapMan bin: Cell cycle organisation > mitosis and meiosis > metaphase to anaphase transition > Anaphase-Promoting Complex/Cyclosome (APC/C)-dependent ubiquitination > APC/C E3 ubiquitin protein ligase complex > catalytic core subcomplex > component APC11
Identifier: 13.3.3.1.1.3.3
Parent bin: Cell cycle organisation > mitosis and meiosis > metaphase to anaphase transition > Anaphase-Promoting Complex/Cyclosome (APC/C)-dependent ubiquitination > APC/C E3 ubiquitin protein ligase complex > catalytic core subcomplex
